Terpenoid biosynthesis in Tuber melanosporum Mel28

Class: Secondary metabolite biosynthesis. Proteins placed by automatic annotation (unreviewed entries).

Member: 4-hydroxybenzoate polyprenyltransferase (EC 2.5.1.39). Genes: GSTUM_00000979001 (D5GD53)
  an all-trans-polyprenyl diphosphate + 4-hydroxybenzoate = a 4-hydroxy-3-(all-trans-polyprenyl)benzoate + diphosphate [RHEA:44504]
